2763659.3 (emmamglass/ProbioticsAndWomensHealth): Histidine metabolism
Organism: Fumia xinanensis
11 reactions and 15 genes.
The model file names no subsystems; reactions are grouped by the subsystem or pathway that their identifiers have in BiGG, VMH, KEGG or MetaCyc, so a group may be only a fragment of its pathway.
The model names genes by KEGG entries, such as dhd:Dhaf_2181. These are probably homologs, not this organism's own genes.

1. Imidazole acetaldehyde:NAD+ oxidoreductase, EC 1.2.1.3
   Imidazole acetaldehyde + H2O + NAD ⇌ 4-Imidazoleacetate + NADH + 2 H+  (cytosol)
   Genes: dhd:Dhaf_2181

2. Phosphoribosyladenosine Triphosphate:Pyrophosphate Phosphoribosyltransferase, EC 2.4.2.17
   ATP + PRPP → Phosphoribosyl-ATP + PPi + H+  (cytosol)
   Genes: rus:RBI_II00043 or rus:RBI_II00042

3. Phosphoribosyl-Atp Pyrophosphatase, EC 3.6.1.31
   H2O + Phosphoribosyl-ATP → PPi + 2 H+ + Phosphoribosyl-AMP  (cytosol)
   Genes: blau:DQQ01_14520

4. 1-(5-phospho-D-ribosyl)-AMP 1,6-hydrolase, EC 3.5.4.19
   Phosphoribosyl-AMP + H2O ⇌ phosphoribosylformiminoaicar-phosphate  (cytosol)
   Genes: byl:A4V09_21105

5. 1-(5-Phosphoribosyl)-5-[(5-Phosphoribosylamino)Methylideneamino]Imidazole-4-Carboxamide Ketol-Isomerase, EC 5.3.1.16
   phosphoribosylformiminoaicar-phosphate ⇌ phosphoribulosylformimino-AICAR-phosphate  (cytosol)
   Genes: esu:EUS_08020

6. GLUTAMIDOTRANS-RXN, EC 2.4.2.-, 4.1.3.-, 4.3.2.10
   phosphoribulosylformimino-AICAR-phosphate + L-Glutamine → AICAR + L-Glutamate + H+ + D-erythro-imidazol-glycerol-phosphate  (cytosol)
   Genes: esu:EUS_08030 or eha:Ethha_1437

7. 5-Amino-2-oxopentanoate:2-oxoglutarate aminotransferase, EC 2.6.1.9
   L-Glutamate + imidazole acetol-phosphate ⇌ 2-Oxoglutarate + L-histidinol-phosphate  (cytosol)
   Genes: aarg:Aargi30884_17360 or capr:EQM14_08115

8. HISTIDPHOS-RXN, EC 3.1.3.15
   L-histidinol-phosphate + H2O → L-Histidinol + Phosphate  (cytosol)
   Genes: ddh:Desde_1654 or mhd:Marky_1873 or ral:Rumal_1656

9. Histidinol dehydrogenase, EC 1.1.1.23
   NAD + L-Histidinol ⇌ NADH + H+ + L-Histidinal  (cytosol)
   Genes: rus:RBI_II00044

10. Histidinal dehydrogenase, EC 1.1.1.23
   L-Histidinal + H2O + NAD ⇌ L-Histidine + NADH + 2 H+  (cytosol)
   Genes: rus:RBI_II00044

11. D-erythro-1-(Imidazol-4-yl)glycerol 3-phosphate hydro-lyase, EC 4.2.1.19
   D-erythro-imidazol-glycerol-phosphate → imidazole acetol-phosphate + H2O  (cytosol)
   Genes: rbp:B6259_05350